Organism: Burkholderia seminalis. Proteins placed by automatic annotation (unreviewed entries).

Sub-pathway: 5-amino-6-(D-ribitylamino)uracil from GTP
Step 2 of 4: diaminohydroxyphosphoribosylaminopyrimidine deaminase (EC 3.5.4.26); 5-amino-6-(5-phosphoribosylamino)uracil reductase (EC 1.1.1.193). Genes: ribD (DT99_004690, A0A8A8D4K8)
  2,5-diamino-6-hydroxy-4-(5-phosphoribosylamino)-pyrimidine + H2O + H(+) = 5-amino-6-(5-phospho-D-ribosylamino)uracil + NH4(+) [RHEA:21868]
  5-amino-6-(5-phospho-D-ribitylamino)uracil + NADP(+) = 5-amino-6-(5-phospho-D-ribosylamino)uracil + NADPH + H(+) [RHEA:17845]

Sub-pathway: riboflavin from 2-hydroxy-3-oxobutyl phosphate and 5-amino-6-(D-ribitylamino)uracil
Step 1 of 2: 6,7-dimethyl-8-ribityllumazine synthase (EC 2.5.1.78). Genes: ribH (DT99_004660, A0A8A8D4G4)
  (2S)-2-hydroxy-3-oxobutyl phosphate + 5-amino-6-(D-ribitylamino)uracil = 6,7-dimethyl-8-(1-D-ribityl)lumazine + phosphate + 2 H2O + H(+) [RHEA:26152]

Pathway: riboflavin biosynthesis (cofactor biosynthesis) in Burkholderia seminalis.
